Lysine biosynthesis in Komagataella pastoris
Subsystem of Komagataella_pastoris (Yeast-Species-GEMs, models), a genome-scale metabolic model of Komagataella pastoris. It holds 16 reactions and 16 genes.

1. aspartate kinase (r_0215), EC 2.7.2.4
   ATP + L-aspartate → 4-phospho-L-aspartate + ADP  (cytoplasm)
   Genes: PAS_chr4_0150

2. aspartate-semialdehyde dehydrogenase (r_0219), EC 1.2.1.11
   4-phospho-L-aspartate + H+ + NADPH → L-aspartate 4-semialdehyde + NADP(+) + phosphate  (cytoplasm)
   Genes: PAS_chr3_0471

3. homoserine dehydrogenase (NADH) (r_0546), EC 1.1.1.3
   H+ + L-aspartate 4-semialdehyde + NADH → L-homoserine + NAD  (cytoplasm)
   Genes: PAS_chr1-4_0049

4. homoserine dehydrogenase (NADP) (r_0547), EC 1.1.1.3
   H+ + L-aspartate 4-semialdehyde + NADPH → L-homoserine + NADP(+)  (cytoplasm)
   Genes: PAS_chr1-4_0049

5. homocitrate synthase (r_0543), EC 2.3.3.14
   2-oxoglutarate + acetyl-CoA + H2O → CoA + H+ + homocitrate  (nucleus)
   Genes: PAS_chr1-4_0423 or PAS_chr1-4_0421

6. homocitrate synthase (r_1838), EC 2.3.3.14
   2-oxoglutarate + acetyl-CoA + H2O → CoA + H+ + homocitrate  (mitochondrion)
   Genes: PAS_chr1-4_0423 or PAS_chr1-4_0421

7. 2-methylcitrate dehydratase (r_0027), EC 4.2.1.36
   homocitrate ⇌ but-1-ene-1,2,4-tricarboxylic acid + H2O  (mitochondrion)
   Genes: PAS_chr4_0795

8. homoacontinate hydratase (r_0542), EC 4.2.1.36
   but-1-ene-1,2,4-tricarboxylic acid + H2O ⇌ homoisocitrate  (mitochondrion)
   Genes: PAS_chr4_0795 or PAS_chr1-3_0104 or PAS_chr3_0659

9. homoisocitrate dehydrogenase (r_0545), EC 1.1.1.87
   homoisocitrate + NAD → 2-oxoadipic acid + CO2 + H+ + NADH  (mitochondrion)
   Genes: PAS_chr2-2_0168

10. 2-aminoadipate transaminase (r_0018), EC 2.6.1.39, 2.6.1.57, 2.6.1.7
   2-oxoadipic acid + L-glutamate ⇌ 2-oxoglutarate + L-2-aminoadipate  (cytoplasm)
   Genes: PAS_chr1-4_0579 or PAS_chr1-4_0608 or PAS_chr3_1132

11. phenylalanine transaminase (r_0851), EC 2.6.1.39, 2.6.1.57
   2-oxoglutarate + L-phenylalanine ⇌ keto-phenylpyruvate + L-glutamate  (cytoplasm)
   Genes: PAS_chr1-4_0608

12. saccharopine dehydrogenase (NADP, L-glutamate forming) (r_0989), EC 1.5.1.10
   H+ + L-allysine + L-glutamate + NADPH → H2O + L-saccharopine + NADP(+)  (cytoplasm)
   Genes: PAS_chr3_0528

13. saccharopine dehydrogenase (NAD, L-lysine forming) (r_0988), EC 1.5.1.7
   H2O + L-saccharopine + NAD → 2-oxoglutarate + H+ + L-lysine + NADH  (cytoplasm)
   Genes: PAS_chr1-1_0447

14. tryptophan transaminase (r_1056), EC 2.6.1.39, 2.6.1.57
   2-oxoglutarate + L-tryptophan → indole-3-pyruvate + L-glutamate  (cytoplasm)
   Genes: PAS_chr1-4_0608

15. tyrosine transaminase (r_1063), EC 2.6.1.39, 2.6.1.57
   3-(4-hydroxyphenyl)pyruvate + L-glutamate ⇌ 2-oxoglutarate + L-tyrosine  (cytoplasm)
   Genes: PAS_chr1-4_0608

16. L-aminoadipate-semialdehyde dehydrogenase (NADPH) (r_0678), EC 1.2.1.31, 1.2.1.95, 2.7.8.7
   ATP + H+ + L-2-aminoadipate + NADPH → AMP + diphosphate + L-allysine + NADP(+)  (cytoplasm)
   Genes: PAS_chr1-4_0153 and PAS_chr4_0793